Organism: Pantoea coffeiphila. Proteins placed by automatic annotation (unreviewed entries).

Member: D-alanine--D-alanine ligase (EC 6.3.2.4). Genes: ddl (CQW29_24475, A0A2S9I4S4)
  2 D-alanine + ATP = D-alanyl-D-alanine + ADP + phosphate + H(+) [RHEA:11224]
Member: UDP-N-acetylmuramate dehydrogenase (EC 1.3.1.98). Genes: murB (CQW29_26945, A0A2S9I3I1)
  UDP-N-acetyl-alpha-D-muramate + NADP(+) = UDP-N-acetyl-3-O-(1-carboxyvinyl)-alpha-D-glucosamine + NADPH + H(+) [RHEA:12248]
Member: glutamate racemase (EC 5.1.1.3). Genes: murI (CQW29_20055, A0A2S9I7P4)
  L-glutamate = D-glutamate [RHEA:12813]
Member: UDP-N-acetylmuramoyl-L-alanine--D-glutamate ligase (EC 6.3.2.9). Genes: murD (CQW29_24455, A0A2S9I513)
  UDP-N-acetyl-alpha-D-muramoyl-L-alanine + D-glutamate + ATP = UDP-N-acetyl-alpha-D-muramoyl-L-alanyl-D-glutamate + ADP + phosphate + H(+) [RHEA:16429]
Member: UDP-N-acetylglucosamine 1-carboxyvinyltransferase (EC 2.5.1.7). Genes: murA (CQW29_11775, A0A2S9IBJ2)
  phosphoenolpyruvate + UDP-N-acetyl-alpha-D-glucosamine = UDP-N-acetyl-3-O-(1-carboxyvinyl)-alpha-D-glucosamine + phosphate [RHEA:18681]
Member: UDP-N-acetylmuramate--L-alanine ligase (EC 6.3.2.8). Genes: murC (CQW29_24470, A0A2S9I4S3)
  UDP-N-acetyl-alpha-D-muramate + L-alanine + ATP = UDP-N-acetyl-alpha-D-muramoyl-L-alanine + ADP + phosphate + H(+) [RHEA:23372]
Member: UDP-N-acetylmuramoyl-L-alanyl-D-glutamate--2,6-diaminopimelate ligase (EC 6.3.2.13). Genes: murE (CQW29_24440, A0A2S9I4W0)
  UDP-N-acetyl-alpha-D-muramoyl-L-alanyl-D-glutamate + meso-2,6-diaminopimelate + ATP = UDP-N-acetyl-alpha-D-muramoyl-L-alanyl-gamma-D-glutamyl-meso-2,6-diaminopimelate + ADP + phosphate + H(+) [RHEA:23676]
Member: peptidoglycan glycosyltransferase (EC 2.4.99.28). Genes: mrcB (CQW29_24835, A0A2S9I4K4), ftsW (CQW29_24460, A0A2S9I4V5), CQW29_17620 (A0A2S9I8I6), pbpC (CQW29_13335, A0A2S9IAW0), mtgA (CQW29_11685, A0A2S9IBG9), mrdB (CQW29_02035, A0A2S9II40)
  [GlcNAc-(1->4)-Mur2Ac(oyl-L-Ala-gamma-D-Glu-L-Lys-D-Ala-D-Ala)](n)-di-trans,octa-cis-undecaprenyl diphosphate + beta-D-GlcNAc-(1->4)-Mur2Ac(oyl-L-Ala-gamma-D-Glu-L-Lys-D-Ala-D-Ala)-di-trans,octa-cis-undecaprenyl diphosphate = [GlcNAc-(1->4)-Mur2Ac(oyl-L-Ala-gamma-D-Glu-L-Lys-D-Ala-D-Ala)](n+1)-di-trans,octa-cis-undecaprenyl diphosphate + di-trans,octa-cis-undecaprenyl diphosphate + H(+) [RHEA:23708]
Member: UDP-N-acetylmuramoyl-tripeptide--D-alanyl-D-alanine ligase (EC 6.3.2.10). Genes: murF (CQW29_24445, A0A2S9I4T1)
  D-alanyl-D-alanine + UDP-N-acetyl-alpha-D-muramoyl-L-alanyl-gamma-D-glutamyl-meso-2,6-diaminopimelate + ATP = UDP-N-acetyl-alpha-D-muramoyl-L-alanyl-gamma-D-glutamyl-meso-2,6-diaminopimeloyl-D-alanyl-D-alanine + ADP + phosphate + H(+) [RHEA:28374]
Member: phospho-N-acetylmuramoyl-pentapeptide-transferase (EC 2.7.8.13). Genes: mraY (CQW29_24450, A0A2S9I4S7)
  UDP-N-acetyl-alpha-D-muramoyl-L-alanyl-gamma-D-glutamyl-meso-2,6-diaminopimeloyl-D-alanyl-D-alanine + di-trans,octa-cis-undecaprenyl phosphate = di-trans,octa-cis-undecaprenyl diphospho-N-acetyl-alpha-D-muramoyl-L-alanyl-D-glutamyl-meso-2,6-diaminopimeloyl-D-alanyl-D-alanine + UMP [RHEA:28386]
Member: undecaprenyldiphospho-muramoylpentapeptide beta-N-acetylglucosaminyltransferase (EC 2.4.1.227). Genes: murG (CQW29_24465, A0A2S9I4S9)
  di-trans,octa-cis-undecaprenyl diphospho-N-acetyl-alpha-D-muramoyl-L-alanyl-D-glutamyl-meso-2,6-diaminopimeloyl-D-alanyl-D-alanine + UDP-N-acetyl-alpha-D-glucosamine = di-trans,octa-cis-undecaprenyl diphospho-[N-acetyl-alpha-D-glucosaminyl-(1->4)]-N-acetyl-alpha-D-muramoyl-L-alanyl-D-glutamyl-meso-2,6-diaminopimeloyl-D-alanyl-D-alanine + UDP + H(+) [RHEA:31227]
Other members. Genes: ftsI (CQW29_24435, A0A2S9I4T7), CQW29_22450 (A0A2S9I617), ftsI (CQW29_16755, A0A2S9I916), CQW29_14465 (A0A2S9IA89), CQW29_14795 (A0A2S9IAG3), mviN (CQW29_11225, A0A2S9ICQ3), CQW29_04115 (A0A2S9IGF9), CQW29_00230 (A0A2S9IH36), mrdA (CQW29_02040, A0A2S9II15), CQW29_02025 (A0A2S9II19), CQW29_02670 (A0A2S9IIC7)

Pathway: peptidoglycan biosynthesis (cell wall biogenesis) in Pantoea coffeiphila.
